Organism: Eragrostis curvula
Source: MapMan bin assignment (PLAZA 5.0)

Genes assigned to this bin (3):
- EJB05_43797
- EJB05_43785
- EJB05_08122

MapMan bin: External stimuli response > pathogen > pattern-triggered immunity (PTI) network > fungal elicitor response > chitin receptor protein kinase (CEBiP)
Identifier: 26.9.1.2.2
Parent bin: External stimuli response > pathogen > pattern-triggered immunity (PTI) network > fungal elicitor response
